# Cell cycle organisation > mitosis and meiosis > meiotic recombination > DNA strand exchange > HOP2-MND1 presynaptic filament stabilization complex > component MND1

Organism: Petunia axillaris
Source: MapMan bin assignment (PLAZA 5.0)

Genes assigned to this bin (1):
- Peaxi162Scf00498g00029

Identifier: 13.3.5.4.5.1
Parent bin: Cell cycle organisation > mitosis and meiosis > meiotic recombination > DNA strand exchange > HOP2-MND1 presynaptic filament stabilization complex
